L-serine biosynthesis in Bradyrhizobium lablabi

Class: Amino-acid biosynthesis. Proteins placed by automatic annotation (unreviewed entries).

Sub-pathway: L-serine from 3-phospho-D-glycerate
Step 1 of 3: phosphoglycerate dehydrogenase (EC 1.1.1.95); 2-oxoglutarate reductase (EC 1.1.1.399). Genes: CQ14_29930 (A0A0R3MDE0), SAMN05444159_5421 (A0A1M6Z2S2)
  (2R)-3-phosphoglycerate + NAD(+) = 3-phosphooxypyruvate + NADH + H(+) [RHEA:12641]
  (R)-2-hydroxyglutarate + NAD(+) = 2-oxoglutarate + NADH + H(+) [RHEA:49612]
Step 2 of 3: phosphoserine transaminase (EC 2.6.1.52). Genes: CQ14_29935 (A0A0R3MKH1), SAMN05444159_5419 (A0A1M6Z2H1)
  O-phospho-L-serine + 2-oxoglutarate = 3-phosphooxypyruvate + L-glutamate [RHEA:14329]
Step 3 of 3: phosphoserine phosphatase (EC 3.1.3.3). Genes: CQ14_36540 (A0A0R3MPS9)
  O-phospho-L-serine + H2O = L-serine + phosphate [RHEA:21208]
  O-phospho-D-serine + H2O = D-serine + phosphate [RHEA:24873]
Step 3 of 3: phosphoserine phosphatase (EC 3.1.3.3). Genes: SAMN05444159_2132 (A0A1M6NVI8)
  O-phospho-D-serine + H2O = D-serine + phosphate [RHEA:24873]
  O-phospho-L-serine + H2O = L-serine + phosphate [RHEA:21208]
